Solute transport > carrier-mediated transport > APC superfamily > SulP family > molybdate transporter (MOT)
Medicago truncatula, MapMan bin assignment (PLAZA 5.0)

Identifier: 24.2.3.1.2
Parent bin: Solute transport > carrier-mediated transport > APC superfamily > SulP family

Genes assigned to this bin (5):
Medtr1g010210 Medtr1g010270 Medtr3g108190 Medtr3g464210 Medtr4g011600
